Endocytosis - Ischnura elegans (blue-tailed damselfly)
KEGG pathway iel04144
Organism: Ischnura elegans (blue-tailed damselfly) (Eukaryotes > Animals > Insects > other Insecta)
Projected from a reference pathway through KEGG orthologs, so not all of it need apply to this organism.
Class: Cellular Processes > Transport and catabolism

[Interactions and regulation (reference wiring, genes placed by orthology)]
  babo phosphorylates Smox.
  The complex of EndoA/EndoB + Cbl binds Egfr/LOC124156349.
  The complex of lqf + Eps-15 binds Egfr/LOC124156349.
  Cbl group (Cbl, Nedd4, elgi, Smurf, Su(dx), LOC124165249) ubiquitinates Egfr/LOC124156349.
  The complex of Gprk1/Gprk2 + krz/LOC124164925 phosphorylates 124158231 [CXCR1].
  Vps45 binds Rbsn-5.
  Rbsn-5 binds Past1/LOC124157561.
  Past1/LOC124157561 binds Rip11.
  Rip11 binds Rab11.
  Vps60 binds Vps4/124165400 [VPS4].
  Vps4/124165400 [VPS4] binds Vta1.
  LOC124155878 binds shrb.
  shrb binds ALiX.
  Chmp1 binds the complex of Vps4/124165400 [VPS4] + Vta1 and Vps2/CHMP2B.
  Hrs binds Stam.
  Mvb12 binds ALiX.

[Genes]
  Arf6 (124157298): ADP-ribosylation factor 6 [K07941]
  LOC124165797 (124165797): phosphatidylinositol 4-phosphate 5-kinase type-1 gamma-like isoform X1 [K00889; EC 2.7.1.68]
  PIP4K (124157205): phosphatidylinositol 5-phosphate 4-kinase type-2 alpha isoform X1 [K00889; EC 2.7.1.68]
  Pld (124162050): phospholipase D1 [K01115; EC 3.1.4.4]
  shi (124169221): dynamin isoform X1 [K01528; EC 3.6.5.5]
  Chc (124156509): clathrin heavy chain isoform X1 [K04646]
  AP-2alpha (124161830): AP-2 complex subunit alpha isoform X1 [K11824]
  AP-2mu (124159385): AP-2 complex subunit mu [K11826]
  AP-2sigma (124166938): AP-2 complex subunit sigma [K11827]
  babo (124158990): TGF-beta receptor type-1 isoform X1 [K04674; EC 2.7.11.30]
  Sara (124167323): zinc finger FYVE domain-containing protein 9 isoform X1 [K04679]
  Smox (124168651): mothers against decapentaplegic homolog 3 [K23605]
  Egfr (124167060): epidermal growth factor receptor isoform X1 [K04361; EC 2.7.10.1]
  LOC124156349 (124156349): fibroblast growth factor receptor 4-like isoform X1 [K05093; EC 2.7.10.1]
  Cbl (124166494): E3 ubiquitin-protein ligase CBL-B-B [K04707; EC 2.3.2.27]
  EndoA (124167213): endophilin-A isoform X1 [K11247]
  EndoB (124166128): endophilin-B2 isoform X1 [K11248]
  Amph (124168486): amphiphysin isoform X1 [K12562]
  lqf (124160807): epsin-2 isoform X1 [K12471]
  Eps-15 (124157788): epidermal growth factor receptor substrate 15-like 1 isoform X1 [K12472]
  Nedd4 (124166094): E3 ubiquitin-protein ligase Nedd-4 isoform X1 [K10591; EC 2.3.2.26]
  LOC124165249 (124165249): E3 ubiquitin-protein ligase Mdm2-like [K06643; EC 2.3.2.27]
  elgi (124162989): E3 ubiquitin-protein ligase NRDP1 [K11981; EC 2.3.2.27]
  Smurf (124159667): E3 ubiquitin-protein ligase SMURF1-like isoform X1 [K04678; EC 2.3.2.26]
  Su(dx) (124169710): E3 ubiquitin-protein ligase Su(dx) isoform X1 [K05633; EC 2.3.2.26]
  124170766: low density lipoprotein receptor adapter protein 1-like isoform X1 [K12474]
  124158231: neuropeptides B/W receptor type 1-like [K04175]
  Gprk1 (124158877): G protein-coupled receptor kinase 1 isoform X1 [K00910; EC 2.7.11.15]
  Gprk2 (124153968): G protein-coupled receptor kinase 2 isoform X1 [K08291; EC 2.7.11.16]
  krz (124153733): beta-arrestin-1 isoform X1 [K04439]
  LOC124164925 (124164925): arrestin homolog [K04439]
  Arp2 (124166529): actin-related protein 2 isoform X1 [K17260]
  Arp3 (124159601): actin-related protein 3 [K18584]
  Arpc1 (124155585): actin-related protein 2/3 complex subunit 1A-B [K05757]
  Arpc2 (124153648): actin-related protein 2/3 complex subunit 2 [K05758]
  Arpc3A (124156245): actin-related protein 2/3 complex subunit 3 [K05756]
  Arpc4 (124162108): actin-related protein 2/3 complex subunit 4 [K05755]
  Arpc5 (124169062): actin-related protein 2/3 complex subunit 5-A [K05754]
  LOC124159201 (124159201): heat shock 70 kDa protein cognate 4 [K03283]
  SWIP (124170638): WASH complex subunit 4 [K18465]
  Strump (124153799): WASH complex subunit 5 [K18464]
  wash (124165256): WASH complex subunit 1 [K18461]
  CCDC53 (124157629): WASH complex subunit 3 [K18463]
  cpa (124170697): F-actin-capping protein subunit alpha [K10364]
  cpb (124171665): F-actin-capping protein subunit beta [K10365]
  Vps29 (124155993): vacuolar protein sorting-associated protein 29 [K18467]
  Vps26 (124167183): vacuolar protein sorting-associated protein 26B-like [K18466]
  Vps35 (124155625): vacuolar protein sorting-associated protein 35 isoform X1 [K18468]
  Snx3 (124165448): sorting nexin-12 [K17918]
  124169229: sorting nexin-3-like [K17918]
  LOC124160804 (124160804): STAM-binding protein-like A [K11866; EC 3.4.19.12]
  124167244: ras-related protein Rab-7a-like [K07897; EC 3.6.5.2]
  Hrs (124159171): hepatocyte growth factor-regulated tyrosine kinase substrate isoform X1 [K12182]
  Stam (124167789): signal transducing adapter molecule 2 isoform X1 [K04705]
  TSG101 (124158703): tumor susceptibility gene 101 protein [K12183]
  Mvb12 (124164955): multivesicular body subunit 12B [K12186]
  Vps28 (124156117): vacuolar protein sorting-associated protein 28 homolog [K12184]
  Vsp37A (124165366): vacuolar protein sorting-associated protein 37A [K12185]
  Vps37B (124156101): vacuolar protein sorting-associated protein 37B [K12185]
  lsn (124166697): vacuolar-sorting protein SNF8 [K12188]
  Vps36 (124162312): vacuolar protein-sorting-associated protein 36 [K12190]
  Vps25 (124164027): vacuolar protein-sorting-associated protein 25 isoform X1 [K12189]
  Vps20 (124166506): charged multivesicular body protein 6-A [K12195]
  shrb (124158046): charged multivesicular body protein 4b [K12194]
  Vps24 (124153589): charged multivesicular body protein 3 [K12193]
  Vps2 (124161947): charged multivesicular body protein 2a [K12191]
  CHMP2B (124161523): charged multivesicular body protein 2b-B [K12192]
  LOC124155878 (124155878): charged multivesicular body protein 7 [K15053]
  124165400: suppressor protein of bem1/bed5 double mutants-like isoform X1 [K12196]
  Vps4 (124158998): vacuolar protein sorting-associated protein 4 isoform X1 [K12196]
  Vta1 (124160144): vacuolar protein sorting-associated protein VTA1 homolog [K12199]
  Chmp1 (124160267): charged multivesicular body protein 1b [K12197]
  Vps60 (124161030): charged multivesicular body protein 5 [K12198]
  Ist1 (124160215): IST1 homolog isoform X1 [K19476]
  ALiX (124161747): programmed cell death 6-interacting protein [K12200]
  LOC124169835 (124169835): maspardin-like [K19367]
  124165284: sorting nexin-2-like isoform X1 [K17917]
  Snx6 (124167286): sorting nexin-6 isoform X1 [K17920]
  Src64B (124163906): tyrosine-protein kinase Src64B [K05704; EC 2.7.10.2]
  124171823: ras-like GTP-binding protein Rho1 isoform X1 [K04513]
  124160586: ras-like GTP-binding protein Rho1 [K04513]
  LOC124167706 (124167706): folate receptor gamma-like isoform X1 [K13649]
  Rab5 (124155468): ras-related protein Rab-5B [K07888, K07889]
  LOC124163331 (124163331): rab GTPase-binding effector protein 1-like isoform X1 [K12480]
  Rbsn-5 (124166708): rabenosyn-5 [K12481]
  LOC124171769 (124171769): RUN and FYVE domain-containing protein 2 isoform X1 [K12482]
  Past1 (124157560): EH domain-containing protein 3 isoform X1 [K12483]
  LOC124157561 (124157561): EH domain-containing protein 3-like isoform X1 [K12483]
  Vps45 (124166517): vacuolar protein sorting-associated protein 45 [K12479]
  LOC124172788 (124172788): sorting nexin-4-like [K17919]
  LOC124163227 (124163227): ras-related protein Rab-10-like [K07903]
  124163998: ras-related protein Rab-10-like [K07903]
  Rab8 (124163398): ras-related protein Rab-8B isoform X1 [K07901]
  Rab35 (124156425): ras-related protein Rab-35 [K07876]
  Rab11 (124170922): ras-related protein Rab-11A [K07904]
  Rip11 (124171933): uncharacterized protein LOC124171933 [K12484]
  Khc (124158744): kinesin heavy chain isoform X1 [K10396; EC 5.6.1.3]
  124165736: rab11 family-interacting protein 4B isoform X1 [K12485]
  LOC124158464 (124158464): partitioning defective 3 homolog isoform X1 [K04237]
  par-6 (124155407): partitioning defective protein 6 [K06093]
  aPKC (124171663): atypical protein kinase C isoform X1 [K06069; EC 2.7.11.13]
  LOC124159373 (124159373): ras-like GTP-binding protein RHO [K04393]
  LOC124163969 (124163969): cell division control protein 42 homolog isoform X1 [K04393]
  Cdc42 (124164513): cdc42 homolog [K04393]
  124155541: stromal membrane-associated protein 1-like isoform X1 [K12486]
  Git (124162864): ARF GTPase-activating protein GIT2 isoform X1 [K12487]
  Asap (124153688): arfGAP with SH3 domain, ANK repeat and PH domain-containing protein [K12488]
  CenB1A (124159578): arf-GAP with coiled-coil, ANK repeat and PH domain-containing protein 2 [K12489]
  CenG1A (124171395): centaurin-gamma-1A [K12491]
  ArfGAP1 (124164686): ADP-ribosylation factor GTPase-activating protein 1 [K12492]
  ArfGAP3 (124162027): ADP-ribosylation factor GTPase-activating protein 2 isoform X1 [K12493]
  LOC124161438 (124161438): PH and SEC7 domain-containing protein-like [K12494]
  siz (124171921): IQ motif and SEC7 domain-containing protein 2 isoform X1 [K12495]
  step (124155391): cytohesin-1 isoform X1 [K18441]
  Sec71 (124163387): brefeldin A-inhibited guanine nucleotide-exchange protein 1 isoform X1 [K18442]
  garz (124170512): Golgi-specific brefeldin A-resistance guanine nucleotide exchange factor 1 isoform X1 [K18443]
  Arf1 (124158772): ADP-ribosylation factor 1 [K07937]
  Arf4 (124170742): ADP-ribosylation factor 2 [K07939]
